FAD biosynthesis in Nocardioides currus

Class: Cofactor biosynthesis. Proteins placed by automatic annotation (unreviewed entries).

Sub-pathway: FAD from FMN
Step 1 of 1: FAD synthase (EC 2.7.7.2). Genes: C7S10_00430 (A0A2R7Z0W5)
  FMN + ATP + H(+) = FAD + diphosphate [RHEA:17237]
Step 1 of 1: FAD synthase (EC 2.7.7.2); riboflavin kinase (EC 2.7.1.26). Genes: C7S10_13075 (A0A2R7YXR5)
  FMN + ATP + H(+) = FAD + diphosphate [RHEA:17237]
  riboflavin + ATP = FMN + ADP + H(+) [RHEA:14357]
